# NFKB1, RELA Complex with phosphate

Organism: Rattus norvegicus
Cofactors: Phosphate 

## Subunits
RELA (Rela, UniProt Q7TQN4)
Nuclear factor NF-kappa-B p105 subunit (Nfkb1, UniProt Q63369). NF-kappa-B is a pleiotropic transcription factor present in almost all cell types and is the endpoint of a series of signal transduction events that are initiated by a vast array of stimuli related to many biological processes such as inflammation, immunity, differentiation, cell growth, tumorigenesis and apoptosis. NF-kappa-B is a homo- or heterodimeric complex formed by the Rel-like domain-containing proteins RELA/p65, RELB, NFKB1/p105, NFKB1/p50, REL and NFKB2/p52 and the heterodimeric p65-p50 complex appears to be most abundant one. The dimers bind at kappa-B sites in the DNA of their target genes and the individual dimers have distinct preferences for different kappa-B sites that they can bind with distinguishable affinity and specificity. Different dimer combinations act as transcriptional activators or repressors, respectively. NF-kappa-B is controlled by various mechanisms of post-translational modification and subcellular compartmentalization as well as by interactions with other cofactors or corepressors. NF-kappa-B complexes are held in the cytoplasm in an inactive state complexed with members of the NF-kappa-B inhibitor (I-kappa-B) family. In a conventional activation pathway, I-kappa-B is phosphorylated by I-kappa-B kinases (IKKs) in response to different activators, subsequently degraded thus liberating the active NF-kappa-B complex which translocates to the nucleus. NF-kappa-B heterodimeric p65-p50 and RelB-p50 complexes are transcriptional activators. The NF-kappa-B p50-p50 homodimer is a transcriptional repressor, but can act as a transcriptional activator when associated with BCL3. NFKB1 appears to have dual functions such as cytoplasmic retention of attached NF-kappa-B proteins by p105 and generation of p50 by a cotranslational processing. The proteasome-mediated process ensures the production of both p50 and p105 and preserves their independent function, although processing of NFKB1/p105 also appears to occur post-translationally. p50 binds to the kappa-B consensus sequence 5'-GGRNNYYCC-3', located in the enhancer region of genes involved in immune response and acute phase reactions. Plays a role in the regulation of apoptosis. Isoform 5, isoform 6 and isoform 7 act as inhibitors of transactivation of p50 NF-kappa-B subunit, probably by sequestering it in the cytoplasm. Isoform 3 (p98) (but not p84 or p105) acts as a transactivator of NF-kappa-B-regulated gene expression. In a complex with MAP3K8, NFKB1/p105 represses MAP3K8-induced MAPK signaling; active MAP3K8 is released by proteasome-dependent degradation of NFKB1/p105 (By similarity).

## Regulation
NFKB1, RELA Complex activates (+) NFKB1, RELA Complex with phosphate
NFKB1, RELA Complex with phosphate activates (+) NFKB1, RELA, Ub Complex with phosphate